Pathway: Streptomycin biosynthesis - Pseudomonas syringae pv. tomato DC3000
KEGG pathway pst00521
Organism: Pseudomonas syringae pv. tomato DC3000 (Prokaryotes > Bacteria > other Gammaproteobacteria > Pseudomonas)
Projected from a reference pathway through KEGG orthologs, so not all of it need apply to this organism.
Class: Metabolism > Biosynthesis of other secondary metabolites

Streptomycin is an aminocyclitol-aminoglycoside antibiotic produced by Streptomyces griseus. Streptomycin consists of aminocyclitol (streptidine), 6-deoxyhexose (streptose), and N-methyl-L-glucosamine moieties, which are formed by independent biosynthetic pathways. All of the moieties are derived from D-glucose. The streptidine moiety is synthesized via myo-inositol, which is then oxidized at C-1 and transaminated to give scyllo-inosamine. After phosphorylation, the compound is transamidinated by arginine. The same procedure is repeated at the C-3 position. The streptose moiety is made from D-glucose via a dTDP-glucose pathway. The exact biosynthetic route for the N-methyl-L-glucosamine moiety is unknown, though the biosynthetic gene cluster have been proposed.

dTDP-L-Rha biosynthesis, Glc-1P => dTDP-L-Rha (module M00793, complete in this genome):
Step 1: D-Glucose 1-phosphate => dTDP-glucose. dTTP + D-Glucose 1-phosphate <=> Diphosphate + dTDP-glucose (R02328, EC 2.7.7.24). Catalysed by glucose-1-phosphate thymidylyltransferase: rfbA (PSPTO_1079).
Step 2: dTDP-glucose => dTDP-4-oxo-6-deoxy-D-glucose. dTDP-glucose <=> dTDP-4-oxo-6-deoxy-D-glucose + H2O (R06513, EC 4.2.1.46). Catalysed by dTDP-glucose 4,6-dehydratase: rfbB-1 (PSPTO_1081), rfbB-2 (PSPTO_5396).
Step 3: dTDP-4-oxo-6-deoxy-D-glucose <=> dTDP-4-dehydro-beta-L-rhamnose (R06514, EC 5.1.3.13). Catalysed by dTDP-4-dehydrorhamnose 3,5-epimerase: rfbC-1 (PSPTO_1077), rfbC-2 (PSPTO_5397).
Step 4: dTDP-4-dehydro-beta-L-rhamnose => dTDP-L-rhamnose. dTDP-L-rhamnose + NADP+ <=> dTDP-4-dehydro-beta-L-rhamnose + NADPH + H+ (R02777, EC 1.1.1.133). Catalysed by dTDP-4-dehydrorhamnose reductase: PSPTO_0677, rfbD (PSPTO_1080).

Further reactions:
* D-Glucose 1-phosphate <=> D-Glucose 6-phosphate (R08639, EC 5.4.2.2). Catalysed by phosphoglucomutase: pgm (PSPTO_3035); phosphomannomutase / phosphoglucomutase: algC (PSPTO_0083).
* 1D-myo-Inositol 3-phosphate => myo-Inositol. 1D-myo-Inositol 3-phosphate + H2O <=> myo-Inositol + Orthophosphate (R01187, EC 3.1.3.25). Catalysed by myo-inositol-1(or 4)-monophosphatase: PSPTO_0659, suhB (PSPTO_1419).
* myo-Inositol => 2,4,6/3,5-Pentahydroxycyclohexanone. myo-Inositol + NAD+ <=> 2,4,6/3,5-Pentahydroxycyclohexanone + NADH + H+ (R01183, EC 1.1.1.18). Catalysed by myo-inositol 2-dehydrogenase / D-chiro-inositol 1-dehydrogenase: PSPTO_3047, iolG (PSPTO_3494).
* D-Glucose => D-Glucose 6-phosphate. ATP + D-Glucose <=> ADP + D-Glucose 6-phosphate (R00299, EC 2.7.1.2). Catalysed by glucokinase: glk (PSPTO_1289).

Compounds on the reference map, across all species:
D-Glucose; D-Glucose 6-phosphate; D-Glucose 1-phosphate; myo-Inositol; Streptomycin; dTDP-4-dehydro-beta-L-rhamnose; 2,4,6/3,5-Pentahydroxycyclohexanone; dTDP-glucose; Streptidine 6-phosphate; Streptomycin 6-phosphate; 1-Amino-1-deoxy-scyllo-inositol; Dihydrostreptomycin 6-phosphate; 1-Amino-1-deoxy-scyllo-inositol 4-phosphate; 1-Guanidino-1-deoxy-scyllo-inositol 4-phosphate; 1D-1-Guanidino-3-amino-1,3-dideoxy-scyllo-inositol; dTDP-L-rhamnose; dTDP-L-dihydrostreptose; 1D-myo-Inositol 3-phosphate; 1-Guanidino-1-deoxy-scyllo-inositol; 1D-1-Guanidino-1-deoxy-3-dehydro-scyllo-inositol; O-(1->4)-alpha-L-Dihydrostreptosyl-streptidine 6-phosphate; NDP-N-methyl-L-glucosamine; N1-Amidinostreptamine 6-phosphate; dTDP-4-oxo-6-deoxy-D-glucose

Modules complete in this genome:
* dTDP-L-Rha biosynthesis, Glc-1P => dTDP-L-Rha (M00793)

Drugs:
* Streptomycin (INN)

Related pathways:
* Polyketide sugar unit biosynthesis
